A KEGG organism pathway
Organism: Neisseria meningitidis M01-240355 (serogroup B) (Prokaryotes > Bacteria > Betaproteobacteria > Neisseria)
Genes are placed on KEGG's reference pathway by orthology. The organism may not use every step.

## Reaction sequence 1 (genes listed for only part of it)
1. GTP => Formamidopyrimidine nucleoside triphosphate. GTP + H2O <=> Formamidopyrimidine nucleoside triphosphate (R00428, EC 3.5.4.16). Catalysed by GTP cyclohydrolase IB: NMBM01240355_0803.
2. Formamidopyrimidine nucleoside triphosphate => 2,5-Diaminopyrimidine nucleoside triphosphate. Formamidopyrimidine nucleoside triphosphate + H2O <=> 2,5-Diaminopyrimidine nucleoside triphosphate + Formate (R05046, EC 3.5.4.16). Catalysed by GTP cyclohydrolase IB: NMBM01240355_0803.
3. 2,5-Diaminopyrimidine nucleoside triphosphate <=> 2,5-Diamino-6-(5'-triphosphoryl-3',4'-trihydroxy-2'-oxopentyl)-amino-4-oxopyrimidine (R05048, EC 3.5.4.16). Catalysed by GTP cyclohydrolase IB: NMBM01240355_0803.
4. 2,5-Diamino-6-(5'-triphosphoryl-3',4'-trihydroxy-2'-oxopentyl)-amino-4-oxopyrimidine => 7,8-Dihydroneopterin 3'-triphosphate. 7,8-Dihydroneopterin 3'-triphosphate + H2O <=> 2,5-Diamino-6-(5'-triphosphoryl-3',4'-trihydroxy-2'-oxopentyl)-amino-4-oxopyrimidine (R04639, EC 3.5.4.16). Catalysed by GTP cyclohydrolase IB: NMBM01240355_0803.
5. 7,8-Dihydroneopterin 3'-triphosphate => Dihydroneopterin phosphate. 7,8-Dihydroneopterin 3'-triphosphate + H2O <=> Dihydroneopterin phosphate + Diphosphate (R04638, EC 3.6.1.67). Catalysed by dihydroneopterin triphosphate diphosphatase: NMBM01240355_0643.
6. Dihydroneopterin phosphate => 7,8-Dihydroneopterin. Reaction R04621. No gene is listed for this step.
7. 7,8-Dihydroneopterin => 6-(Hydroxymethyl)-7,8-dihydropterin. 7,8-Dihydroneopterin <=> Glycolaldehyde + 6-(Hydroxymethyl)-7,8-dihydropterin (R03504, EC 4.1.2.25). Catalysed by 7,8-dihydroneopterin aldolase/epimerase/oxygenase: folB (NMBM01240355_1033).
8. 6-(Hydroxymethyl)-7,8-dihydropterin => 6-Hydroxymethyl-7,8-dihydropterin diphosphate. ATP + 6-(Hydroxymethyl)-7,8-dihydropterin <=> AMP + 6-Hydroxymethyl-7,8-dihydropterin diphosphate (R03503, EC 2.7.6.3). Catalysed by 2-amino-4-hydroxy-6-hydroxymethyldihydropteridine diphosphokinase: folK (NMBM01240355_0749).
9. From the product of step 7: 6-(Hydroxymethyl)-7,8-dihydropterin => Dihydropteroate. 6-(Hydroxymethyl)-7,8-dihydropterin + 4-Aminobenzoate <=> Dihydropteroate + H2O (R03066, EC 2.5.1.15). Catalysed by dihydropteroate synthase: folP (NMBM01240355_1618).
10. From the product of step 8: 6-Hydroxymethyl-7,8-dihydropterin diphosphate => Dihydropteroate. 6-Hydroxymethyl-7,8-dihydropterin diphosphate + 4-Aminobenzoate <=> Diphosphate + Dihydropteroate (R03067, EC 2.5.1.15). Catalysed by dihydropteroate synthase: folP.
11. Dihydropteroate => Dihydrofolate. ATP + Dihydropteroate + L-Glutamate <=> ADP + Orthophosphate + Dihydrofolate (R02237, EC 6.3.2.12, 6.3.2.17). Catalysed by dihydrofolate synthase / folylpolyglutamate synthase: NMBM01240355_0692.
12. Dihydrofolate <=> Tetrahydrofolate. Tetrahydrofolate + NAD+ <=> Dihydrofolate + NADH + H+ (R00936, EC 1.5.1.3). Catalysed by dihydrofolate reductase: NMBM01240355_0319. Alternatively: Tetrahydrofolate + NADP+ <=> Dihydrofolate + NADPH + H+ (R00939, EC 1.5.1.3). Catalysed by dihydrofolate reductase: NMBM01240355_0319.

## Reaction sequence 2
1. GTP => Formamidopyrimidine nucleoside triphosphate. Reaction R00428 (NMBM01240355_0803), as in step 1 of reaction sequence 1.
2. Formamidopyrimidine nucleoside triphosphate => 2,5-Diaminopyrimidine nucleoside triphosphate. Reaction R05046 (NMBM01240355_0803), as in step 2 of reaction sequence 1.
3. 2,5-Diaminopyrimidine nucleoside triphosphate => 2,5-Diamino-6-(5'-triphosphoryl-3',4'-trihydroxy-2'-oxopentyl)-amino-4-oxopyrimidine. Reaction R05048 (NMBM01240355_0803), as in step 3 of reaction sequence 1.
4. 2,5-Diamino-6-(5'-triphosphoryl-3',4'-trihydroxy-2'-oxopentyl)-amino-4-oxopyrimidine => 7,8-Dihydroneopterin 3'-triphosphate. Reaction R04639 (NMBM01240355_0803), as in step 4 of reaction sequence 1.
5. 7,8-Dihydroneopterin 3'-triphosphate => 6-Carboxy-5,6,7,8-tetrahydropterin. 7,8-Dihydroneopterin 3'-triphosphate + H2O <=> 6-Carboxy-5,6,7,8-tetrahydropterin + Acetaldehyde + Triphosphate (R09959, EC 4.1.2.50). Catalysed by 6-pyruvoyltetrahydropterin/6-carboxytetrahydropterin synthase: queD (NMBM01240355_0524).
6. 6-Carboxy-5,6,7,8-tetrahydropterin => 7-Carboxy-7-carbaguanine. 6-Carboxy-5,6,7,8-tetrahydropterin <=> 7-Carboxy-7-carbaguanine + Ammonia (R10002, EC 4.3.99.3). Catalysed by 7-carboxy-7-deazaguanine synthase: NMBM01240355_0526.
7. 7-Carboxy-7-carbaguanine => 7-Cyano-7-carbaguanine. 2 ATP + Ammonia + 7-Carboxy-7-carbaguanine <=> 2 AMP + 2 Diphosphate + 7-Cyano-7-carbaguanine (R09978, EC 6.3.4.20). Catalysed by 7-cyano-7-deazaguanine synthase: NMBM01240355_0522.
8. 7-Cyano-7-carbaguanine => 7-Aminomethyl-7-carbaguanine. 7-Aminomethyl-7-carbaguanine + 2 NADP+ <=> 7-Cyano-7-carbaguanine + 2 NADPH + 2 H+ (R07605, EC 1.7.1.13). Catalysed by 7-cyano-7-deazaguanine reductase: queF (NMBM01240355_0328).

## Further reactions
- GTP => 2,5-Diamino-6-(5-phospho-D-ribosylamino)pyrimidin-4(3H)-one. GTP + 4 H2O <=> Formate + 2,5-Diamino-6-(5-phospho-D-ribosylamino)pyrimidin-4(3H)-one + 2 Orthophosphate (R00425, EC 3.5.4.25). Catalysed by GTP cyclohydrolase II: NMBM01240355_1173; 3,4-dihydroxy 2-butanone 4-phosphate synthase / GTP cyclohydrolase II: NMBM01240355_1175.
- 7,8-Dihydroneopterin 3'-triphosphate => 6-Pyruvoyltetrahydropterin. 7,8-Dihydroneopterin 3'-triphosphate <=> 6-Pyruvoyltetrahydropterin + Triphosphate (R04286, EC 4.2.3.12). Catalysed by 6-pyruvoyltetrahydropterin/6-carboxytetrahydropterin synthase: queD.
- 7,8-Dihydroneopterin => 7,8-Dihydroxanthopterin. 7,8-Dihydroneopterin + Oxygen <=> 7,8-Dihydroxanthopterin + Formate + Glycolaldehyde (R11037, EC 1.13.11.81). Catalysed by 7,8-dihydroneopterin aldolase/epimerase/oxygenase: folB.
- 7,8-Dihydroneopterin <=> 7,8-Dihydromonapterin (R11073, EC 5.1.99.8). Catalysed by 7,8-dihydroneopterin aldolase/epimerase/oxygenase: folB.
- Dihydrofolate <=> Folate. Dihydrofolate + NAD+ <=> Folate + NADH + H+ (R02235, EC 1.5.1.3). Catalysed by dihydrofolate reductase: NMBM01240355_0319.
- Folate => Tetrahydrofolate. Tetrahydrofolate + 2 NAD+ <=> Folate + 2 NADH + 2 H+ (R00937, EC 1.5.1.3). Catalysed by dihydrofolate reductase: NMBM01240355_0319.
- Tetrahydrofolate <=> THF-L-glutamate. ATP + Tetrahydrofolate + L-Glutamate <=> ADP + Orthophosphate + THF-L-glutamate (R00942, EC 6.3.2.17). Catalysed by dihydrofolate synthase / folylpolyglutamate synthase: NMBM01240355_0692.
- Folate => Tetrahydrofolate. Tetrahydrofolate + 2 NADP+ <=> Folate + 2 NADPH + 2 H+ (R00940, EC 1.5.1.3). Catalysed by dihydrofolate reductase: NMBM01240355_0319.
- Dihydrofolate <=> Folate. Dihydrofolate + NADP+ <=> Folate + NADPH + H+ (R02236, EC 1.5.1.3). Catalysed by dihydrofolate reductase: NMBM01240355_0319.
- 7,8-Dihydrobiopterin => Tetrahydrobiopterin. Tetrahydrobiopterin + NADP+ <=> 7,8-Dihydrobiopterin + NADPH + H+ (R11765, EC 1.5.1.3). Catalysed by dihydrofolate reductase: NMBM01240355_0319.
- Molybdoenzyme molybdenum cofactor => Guanylyl molybdenum cofactor. Molybdoenzyme molybdenum cofactor + GTP <=> Guanylyl molybdenum cofactor + Diphosphate (R11581, EC 2.7.7.77). Catalysed by molybdenum cofactor guanylyltransferase: NMBM01240355_1167.
- Chorismate => 4-Amino-4-deoxychorismate. Chorismate + L-Glutamine <=> 4-Amino-4-deoxychorismate + L-Glutamate (R01716, EC 2.6.1.85). Catalysed by para-aminobenzoate synthetase / 4-amino-4-deoxychorismate lyase: NMBM01240355_1900.
- 4-Amino-4-deoxychorismate => 4-Aminobenzoate. 4-Amino-4-deoxychorismate <=> 4-Aminobenzoate + Pyruvate (R05553, EC 4.1.3.38). Catalysed by para-aminobenzoate synthetase / 4-amino-4-deoxychorismate lyase: NMBM01240355_1900.
- THF-polyglutamate <=> THF-polyglutamate. ATP + THF-polyglutamate(n) + L-Glutamate <=> ADP + Orthophosphate + THF-polyglutamate(n+1) (R04241, EC 6.3.2.17). Catalysed by dihydrofolate synthase / folylpolyglutamate synthase: NMBM01240355_0692.

Name of this pathway: Folate biosynthesis - Neisseria meningitidis M01-240355 (serogroup B)
KEGG pathway nms00790
Class: Metabolism > Metabolism of cofactors and vitamins

## Modules complete in this genome
- Tetrahydrofolate biosynthesis, GTP => THF (M00126)
- PreQ1 biosynthesis, GTP => 7-Aminomethyl-7-deazaguanine (M00988)
